Organism: Lactuca sativa

Inferred computationally, by protein orthology, from the curated rice pathway; names of forms and residue numbers follow that pathway's proteins.

Steps, following the curated links (steps without a link are placed after those that make their inputs):

(1) Conversion of spermidine to spermine
Equation: SPM + H2O2 + 3-aminopropionaldehyde → O2 + SPN + H2O
Location: cytosol
Catalysed by: gene-LSAT_7X37140 [plasma membrane], spermine oxidase activity (EC 1.5.3.16)
Where:
  SPM = spermidine(3+)
  3-aminopropionaldehyde = 3-aminopropanal
  SPN = spermine(4+)

(2) Conversion of spermine to spermidine
Equation: SPN + O2 + H2O → SPM + H2O2 + 3-aminopropionaldehyde
Location: cytosol
Catalysed by: gene-LSAT_1X105400 [plasma membrane], spermine oxidase activity (EC 1.5.3.16)

(3) Conversion of spermidine to 1,3-diaminopropane
Equation: H2O + hydrogen acceptor + SPM → hydrogen donor + 4-aminobutanal + 1,3-diaminopropane
Location: cytosol
Catalysed by: gene-LSAT_1X105400 [plasma membrane], obsolete spermidine oxidase (propane-1,3-diamine-forming) activity (EC 1.5.3.14)
Where:
  1,3-diaminopropane = trimethylenediamine
Leads to: step 4

(4) Conversion of 1,3-diaminopropane to 3-aminopropionaldehyde
Equation: 1,3-diaminopropane + H2O + O2 → 3-aminopropionaldehyde + NH3 + H2O2
Location: cytosol
Catalysed by: Homologues of Amine oxidase, primary methylamine oxidase activity (EC 1.4.3.21)
Where:
  Homologues of Amine oxidase = any of gene-LSAT_5X14121, gene-LSAT_4X77061
Leads to: step 5

(5) Conversion of 3-aminopropionaldehyde to beta-alanine
Equation: 3-aminopropionaldehyde + NAD(P)+ + H2O → b-Ala + NAD(P)H
Location: cytosol
Catalysed by: Aldehyde dehydrogenase, aldehyde dehydrogenase (NAD+) activity (EC 1.2.1.3)
Where:
  NAD(P)+ = any of NAD+, NADP+
  b-Ala = beta-alanine zwitterion
  NAD(P)H = any of NADH, NADPH
  Aldehyde dehydrogenase = any of gene-LSAT_5X136600, Homologues of Aldehyde dehydrogenase
  Homologues of Aldehyde dehydrogenase = any of gene-LSAT_6X47461, gene-LSAT_4X151120, gene-LSAT_2X97681, gene-LSAT_6X47421

Members (9): gene-LSAT_1X105400, gene-LSAT_2X97681, gene-LSAT_4X151120, gene-LSAT_4X77061, gene-LSAT_5X136600, gene-LSAT_5X14121, gene-LSAT_6X47421, gene-LSAT_6X47461, gene-LSAT_7X37140

Pathway: Beta-alanine biosynthesis I
Plant Reactome R-LSA-1119567; GO: beta-alanine biosynthetic process (GO:0019483)

Parent pathway: Amino acid biosynthesis